Organism: Trifolium pratense
Source: MapMan bin assignment (PLAZA 5.0)

Genes assigned to this bin (2):
- TPR.G11683
- TPR.G13755

MapMan bin: Coenzyme metabolism > tetrapyrrol biosynthesis > uroporphyrinogen III formation > porphobilinogen deaminase
Identifier: 7.12.2.2
Parent bin: Coenzyme metabolism > tetrapyrrol biosynthesis > uroporphyrinogen III formation
